One subsystem of EMBL GEMs Caballeronia telluris, a genome-scale metabolic model of Caballeronia telluris: 100 reactions and 6 genes.
The model file names no subsystems; reactions are grouped by the subsystem or pathway that their identifiers have in BiGG, VMH, KEGG or MetaCyc, so a group may be only a fragment of its pathway.

reaction | equation | compartment | EC | gene rule | PMID
3 hydroxyphenylacetic acid transport via diffusion extracellular to periplasm | 3 Hydroxyphenylacetic acid [extracellular space] <=> 3 Hydroxyphenylacetic acid [periplasm] | several | - | WP_087631975.1 | -
Acetoacetate transport via diffusion (extracellular to periplasm) | Acetoacetate [extracellular space] <=> Acetoacetate [periplasm] | several | - | - | -
N-Acetyl-D-glucosamine transport via diffusion (extracellular to periplasm) | N-Acetyl-D-glucosamine [extracellular space] <=> N-Acetyl-D-glucosamine [periplasm] | several | - | - | -
O-Acetyl-L-serine transport via diffusion (extracellular to periplasm) | O-Acetyl-L-serine [extracellular space] <=> O-Acetyl-L-serine [periplasm] | several | - | - | -
Acetate transport via diffusion (extracellular to periplasm) | Acetate [extracellular space] <=> Acetate [periplasm] | several | - | WP_087631274.1 or WP_087631829.1 | -
Adenine transport via diffusion (extracellular to periplasm) | Adenine [extracellular space] <=> Adenine [periplasm] | several | - | - | -
Alpha-ketoglutarate transport via diffusion (extracellular to periplasm) | 2-Oxoglutarate [extracellular space] <=> 2-Oxoglutarate [periplasm] | several | - | - | -
Allantoin transport via diffusion (extracellular to periplasm) | Allantoin [extracellular space] <=> Allantoin [periplasm] | several | - | - | -
L-asparagine transport via diffusion (extracellular to periplasm) | L-Asparagine [extracellular space] <=> L-Asparagine [periplasm] | several | - | - | -
Arsenite transport via diffusion (extracellular to periplasm) | Arsenite [extracellular space] <=> Arsenite [periplasm] | several | - | - | -
L-aspartate transport via diffusion (extracellular to periplasm) | L-Aspartate [extracellular space] <=> L-Aspartate [periplasm] | several | - | - | -
Butanesulfonate transport via diffusion (extracellular to periplasm) | Butanesulfonate [extracellular space] <=> Butanesulfonate [periplasm] | several | - | WP_087631274.1 or WP_087631829.1 | -
Butyrate transport via diffusion (extracellular to periplasm) | Butyrate (n-C4:0) [extracellular space] <=> Butyrate (n-C4:0) [periplasm] | several | - | WP_087631274.1 or WP_087631829.1 | -
Calcium (Ca+2) transport via diffusion (extracellular to periplasm) | Calcium [extracellular space] <=> Calcium [periplasm] | several | 3.6.3.8 | WP_087631274.1 or WP_087631829.1 | -
Cadmium (Cd+2) transport via diffusion (extracellular to periplasm) | Cadmium [extracellular space] <=> Cadmium [periplasm] | several | - | WP_087631274.1 or WP_087631829.1 | -
Citrate transport via diffusion (extracellular to periplasm) | Citrate [extracellular space] <=> Citrate [periplasm] | several | - | - | -
Cellobiose transport transport via diffusion extracellular to periplasm | Cellobiose [extracellular space] <=> Cellobiose [periplasm] | several | - | WP_087631975.1 | -
Cellobiose transport via permease | Cellobiose [periplasm] => Cellobiose [cytosol] | several | - | - | -
Chloride (Cl-1) transport via diffusion (extracellular to periplasm) | Chloride [extracellular space] <=> Chloride [periplasm] | several | - | WP_087631274.1 or WP_087631829.1 | -
CO2 transport via diffusion (extracellular to periplasm) | CO2 [extracellular space] <=> CO2 [periplasm] | several | - | WP_087631274.1 or WP_087631829.1 | -
Cobalt (Co+2) transport via diffusion (extracellular to periplasm) | Co2+ [extracellular space] <=> Co2+ [periplasm] | several | - | WP_087631274.1 or WP_087631829.1 | -
Copper (Cu+2) transport via diffusion (extracellular to periplasm) | Cu2+ [extracellular space] <=> Cu2+ [periplasm] | several | - | WP_087631274.1 or WP_087631829.1 | -
Cyanate transport via diffusion (extracellular to periplasm) | Cyanate [extracellular space] <=> Cyanate [periplasm] | several | - | - | -
D-arabinose transport via diffusion (extracellular to periplasm) | D Arabinose [extracellular space] <=> D Arabinose [periplasm] | several | - | WP_087631975.1 | -
Decanoate transport via diffusion (extracellular to periplasm) | Decanoate (n-C10:0) [extracellular space] <=> Decanoate (n-C10:0) [periplasm] | several | - | - | -
2-dehydro-3-deoxy-D-gluconate transport via diffusion (extracellular to periplasm) | 2-Dehydro-3-deoxy-D-gluconate [extracellular space] <=> 2-Dehydro-3-deoxy-D-gluconate [periplasm] | several | - | - | -
D-lactate transport via diffusion (extracellular to periplasm) | D-Lactate [extracellular space] <=> D-Lactate [periplasm] | several | - | - | -
Ethanesulfonate transport via diffusion (extracellular to periplasm) | Ethanesulfonate [extracellular space] <=> Ethanesulfonate [periplasm] | several | - | WP_087631274.1 or WP_087631829.1 | -
Ethanol transport via diffusion (extracellular to periplasm) | Ethanol [extracellular space] <=> Ethanol [periplasm] | several | - | WP_087631274.1 or WP_087631829.1 | -
Iron (II) transport via diffusion (extracellular to periplasm) | Fe2+ [extracellular space] <=> Fe2+ [periplasm] | several | - | WP_087631274.1 or WP_087631829.1 | -
Iron (III) transport via diffusion (extracellular to periplasm) | Fe3+ [extracellular space] <=> Fe3+ [periplasm] | several | - | WP_087631274.1 or WP_087631829.1 | -
Formate transport via diffusion (extracellular to periplasm) | Formate [extracellular space] <=> Formate [periplasm] | several | - | WP_087631274.1 or WP_087631829.1 | -
Fumarate transport via diffusion (extracellular to periplasm) | Fumarate [extracellular space] <=> Fumarate [periplasm] | several | - | - | -
Glycero-3-phosphocholine transport via diffusion (extracellular to periplasm) | Sn-Glycero-3-phosphocholine [extracellular space] <=> Sn-Glycero-3-phosphocholine [periplasm] | several | - | - | -
Glycero-3-phospho-1-inositol transport via diffusion (extracellular to periplasm) | Sn-Glycero-3-phospho-1-inositol [extracellular space] <=> Sn-Glycero-3-phospho-1-inositol [periplasm] | several | - | - | -
Glycerophosphserine transport via diffusion (extracellular to periplasm) | Glycerophosphoserine [extracellular space] <=> Glycerophosphoserine [periplasm] | several | - | - | -
Beta D-galactose transport via diffusion (extracellular to periplasm) | Beta D-Galactose [extracellular space] <=> Beta D-Galactose [periplasm] | several | - | - | -
L-galactonate transport via diffusion (extracellular to periplasm) | L-Galactonate [extracellular space] <=> L-Galactonate [periplasm] | several | - | - | -
D-galactonate transport via diffusion (extracellular to periplasm) | D-Galactonate [extracellular space] <=> D-Galactonate [periplasm] | several | - | - | -
D-galactarte transport via diffusion (extracellular to periplasm) | D-Galactarate [extracellular space] <=> D-Galactarate [periplasm] | several | - | - | -
D-galacturonate transport via diffusion (extracellular to periplasm) | D-Galacturonate [extracellular space] <=> D-Galacturonate [periplasm] | several | - | WP_087631274.1 or WP_087631829.1 | -
D-glucarate transport via diffusion (extracellular to periplasm) | D-Glucarate [extracellular space] <=> D-Glucarate [periplasm] | several | - | - | -
D-glucuronat transport via diffusion (extracellular to periplasm) | D-Glucuronate [extracellular space] <=> D-Glucuronate [periplasm] | several | - | WP_087631274.1 or WP_087631829.1 | -
L-glutamine transport via diffusion (extracellular to periplasm) | L-Glutamine [extracellular space] <=> L-Glutamine [periplasm] | several | - | - | -
L-glutamate transport via diffusion (extracellular to periplasm) | L-Glutamate [extracellular space] <=> L-Glutamate [periplasm] | several | - | WP_087631370.1 | -
Glycine betaine transport via diffusion (extracellular to periplasm) | Glycine betaine [extracellular space] <=> Glycine betaine [periplasm] | several | - | - | -
Glycerol-2-phosphate transport via diffusion (extracellular to periplasm) | Glycerol 2-phosphate [extracellular space] <=> Glycerol 2-phosphate [periplasm] | several | - | - | -
D-glycerate transport via diffusion (extracellular to periplasm) | (R)-Glycerate [extracellular space] <=> (R)-Glycerate [periplasm] | several | - | - | -
Glycerol transport via diffusion (extracellular to periplasm) | Glycerol [extracellular space] <=> Glycerol [periplasm] | several | - | WP_087631274.1 or WP_087631829.1 | -
Glycine transport via diffusion (extracellular to periplasm) | Glycine [extracellular space] <=> Glycine [periplasm] | several | - | WP_087631370.1 | -
H2O transport via diffusion (extracellular to periplasm) | H2O [extracellular space] <=> H2O [periplasm] | several | - | WP_087631274.1 or WP_087631829.1 or WP_087632650.1 (can also be spontaneous) | -
Hydrogen transport via diffusion (extracellular to periplasm) | H2 [extracellular space] <=> H2 [periplasm] | several | - | WP_087631274.1 or WP_087631829.1 | -
Proton transport via diffusion (extracellular to periplasm) | H+ [extracellular space] <=> H+ [periplasm] | several | - | WP_087631274.1 or WP_087631829.1 | -
Hypoxanthine transport via diffusion (extracellular to periplasm) | Hypoxanthine [extracellular space] <=> Hypoxanthine [periplasm] | several | - | WP_087631274.1 or WP_087631829.1 | -
Citrate transport via diffusion extracellular to periplasm | Isocitrate [extracellular space] <=> Isocitrate [periplasm] | several | - | - | -
L-isoleucine transport via diffusion (extracellular to periplasm) | L-Isoleucine [extracellular space] <=> L-Isoleucine [periplasm] | several | - | WP_087631274.1 or WP_087631829.1 | -
Isethionate transport via diffusion (extracellular to periplasm) | Isethionic acid [extracellular space] <=> Isethionic acid [periplasm] | several | - | WP_087631274.1 or WP_087631829.1 | -
Potassium transport via diffusion (extracellular to periplasm) | Potassium [extracellular space] <=> Potassium [periplasm] | several | - | WP_087631274.1 or WP_087631829.1 | -
L-leucine transport via diffusion (extracellular to periplasm) | L-Leucine [extracellular space] <=> L-Leucine [periplasm] | several | - | WP_087631274.1 or WP_087631829.1 | -
L-lactate transport via diffusion (extracellular to periplasm) | L-Lactate [extracellular space] <=> L-Lactate [periplasm] | several | - | - | -
L-lysine transport via diffusion (extracellular to periplasm) | L-Lysine [extracellular space] <=> L-Lysine [periplasm] | several | - | WP_087631274.1 or WP_087631829.1 | -
D-Malate transport via diffusion (extracellular to periplasm) | D-Malate [extracellular space] <=> D-Malate [periplasm] | several | - | - | -
Malate transport via diffusion (extracellular to periplasm) | L-Malate [extracellular space] <=> L-Malate [periplasm] | several | - | - | -
Melibiose transport via diffusion (extracellular to periplasm) | Melibiose [extracellular space] <=> Melibiose [periplasm] | several | - | - | -
Methanol transport via diffusion (extracellular to periplasm) | Methanol [extracellular space] <=> Methanol [periplasm] | several | - | WP_087631274.1 or WP_087631829.1 | -
Magnesium (Mg+2) transport via diffusion (extracellular to periplasm) | Magnesium [extracellular space] <=> Magnesium [periplasm] | several | - | WP_087631274.1 or WP_087631829.1 | -
Manganese (Mn+2) transport via diffusion (extracellular to periplasm) | Mn2+ [extracellular space] <=> Mn2+ [periplasm] | several | - | WP_087631274.1 or WP_087631829.1 | -
Molybdate transport via diffusion (extracellular to periplasm) | Molybdate [extracellular space] <=> Molybdate [periplasm] | several | - | WP_087631274.1 or WP_087631829.1 | -
Methanesulfonate transport via diffusion (extracellular to periplasm) | Methanesulfonate [extracellular space] <=> Methanesulfonate [periplasm] | several | - | WP_087631274.1 or WP_087631829.1 | -
Sodium transport via diffusion (extracellular to periplasm) | Sodium [extracellular space] <=> Sodium [periplasm] | several | - | WP_087631274.1 or WP_087631829.1 | -
Ammonia transport via diffusion (extracellular to periplasm) | Ammonium [extracellular space] <=> Ammonium [periplasm] | several | - | WP_087631274.1 or WP_087631829.1 (can also be spontaneous) | -
Nickel transport via diffusion (extracellular to periplasm) | Nickel [extracellular space] <=> Nickel [periplasm] | several | - | WP_087631274.1 or WP_087631829.1 | -
Nitrite transport via diffusion (extracellular to periplasm) | Nitrite [extracellular space] <=> Nitrite [periplasm] | several | - | WP_087631274.1 or WP_087631829.1 | -
Nitrate transport via diffusion (extracellular to periplasm) | Nitrate [extracellular space] <=> Nitrate [periplasm] | several | - | WP_087631274.1 or WP_087631829.1 | -
Oxaloacetate transport via diffusion extracellular to periplasm | Oxaloacetate [extracellular space] <=> Oxaloacetate [periplasm] | several | 5.3.2.2 | - | -
Octanoate transport via diffusion (extracellular to periplasm) | Octanoate (n-C8:0) [extracellular space] <=> Octanoate (n-C8:0) [periplasm] | several | - | - | -
Ornithine transport via diffusion (extracellular to periplasm) | Ornithine [extracellular space] <=> Ornithine [periplasm] | several | - | - | -
Orotate transport via diffusion (extracellular to periplasm) | Orotate [extracellular space] <=> Orotate [periplasm] | several | - | - | -
L-phenylalanine transport via diffusion (extracellular to periplasm) | L-Phenylalanine [extracellular space] <=> L-Phenylalanine [periplasm] | several | - | - | -
Phosphate transport via diffusion (extracellular to periplasm) | Phosphate [extracellular space] <=> Phosphate [periplasm] | several | - | WP_087631274.1 or WP_087631829.1 | -
Propionate transport via diffusion | Propionate (n-C3:0) [extracellular space] <=> Propionate (n-C3:0) [periplasm] | several | - | WP_087631274.1 or WP_087631829.1 | -
L-Prolinylglycine transport via diffusion (extracellular to periplasm) | L-Prolinylglycine [extracellular space] <=> L-Prolinylglycine [periplasm] | several | - | - | -
Putrescine transport via diffusion (extracellular to periplasm) | Putrescine [extracellular space] <=> Putrescine [periplasm] | several | - | - | -
Pyruvate transport via diffusion (extracellular to periplasm) | Pyruvate [extracellular space] <=> Pyruvate [periplasm] | several | - | WP_087631274.1 or WP_087631829.1 | -
Raffinose transport transport via diffusion extracellular to periplasm | Raffinose [extracellular space] <=> Raffinose [periplasm] | several | - | WP_087631975.1 | -
Ribose transport via diffusion (extracellular to periplasm) | D-Ribose [extracellular space] <=> D-Ribose [periplasm] | several | - | - | -
Shikimate transport via diffusion (extracellular to periplasm) | Shikimate [extracellular space] <=> Shikimate [periplasm] | several | - | - | -
Sulfite transport via diffusion (extracellular to periplasm) | Sulfite [extracellular space] <=> Sulfite [periplasm] | several | - | WP_087631274.1 or WP_087631829.1 | -
Sulfate transport via diffusion (extracellular to periplasm) | Sulfate [extracellular space] <=> Sulfate [periplasm] | several | - | WP_087631274.1 or WP_087631829.1 | -
Succinate transport via diffusion (extracellular to periplasm) | Succinate [extracellular space] <=> Succinate [periplasm] | several | - | - | -
Sulfoaceate transport via diffusion (extracellular to periplasm) | Sulfoacetate [extracellular space] <=> Sulfoacetate [periplasm] | several | - | WP_087631274.1 or WP_087631829.1 | -
Taurine transport via diffusion (extracellular to periplasm) | Taurine [extracellular space] <=> Taurine [periplasm] | several | - | WP_087631274.1 or WP_087631829.1 | -
Trehalose transport via diffusion (extracellular to periplasm) | Trehalose [extracellular space] <=> Trehalose [periplasm] | several | - | - | -
L-tryptophan transport via diffusion (extracellular to periplasm) | L-Tryptophan [extracellular space] <=> L-Tryptophan [periplasm] | several | - | - | -
Thiosulfate transport via diffusion (extracellular to periplasm) | Thiosulfate [extracellular space] <=> Thiosulfate [periplasm] | several | - | WP_087631274.1 or WP_087631829.1 | -
Uracil transport via diffusion (extracellular to periplasm) | Uracil [extracellular space] <=> Uracil [periplasm] | several | - | - | -
Urea transport via diffusion (extracellular to periplasm) | Urea [extracellular space] <=> Urea [periplasm] | several | - | WP_087630223.1 | -
L-valine transport via diffusion (extracellular to periplasm) | L-Valine [extracellular space] <=> L-Valine [periplasm] | several | - | WP_087631274.1 or WP_087631829.1 | -
D-xylose transport via diffusion (extracellular to periplasm) | D-Xylose [extracellular space] <=> D-Xylose [periplasm] | several | - | - | -
Zinc (Zn+2) transport via diffusion (extracellular to periplasm) | Zinc [extracellular space] <=> Zinc [periplasm] | several | - | WP_087631274.1 or WP_087631829.1 | -

Genes: WP_087631975.1, WP_087631274.1, WP_087631829.1, WP_087631370.1, WP_087632650.1, WP_087630223.1

Subsystem: Transport, Outer Membrane Porin